# Glycosphingolipid biosynthesis - globo and isoglobo series - Prunus avium (sweet cherry)
KEGG pathway pavi00603
Organism: Prunus avium (sweet cherry) (Eukaryotes > Plants > Eudicots > Rose family)
Genes are placed on KEGG's reference pathway by orthology. The organism may not use every step.
Class: Metabolism > Glycan biosynthesis and metabolism

Reactions:
  Lactosylceramide => Globotriaosylceramide. UDP-D-galactose + Lactosylceramide <=> UDP + Globotriaosylceramide (R05960, EC 2.4.1.228). Catalysed by lactosylceramide 4-alpha-galactosyltransferase: 110765067, 110765068, 110765069, 110766754, 110766813.
  Globotriaosylceramide => Lactosylceramide. H2O + Globotriaosylceramide <=> D-Galactose + Lactosylceramide (R05961, EC 3.2.1.22). Catalysed by alpha-galactosidase: 110745760, 110763891, 110763907, 110770867.
  Globoside => Globotriaosylceramide. H2O + Globoside <=> N-Acetyl-D-galactosamine + Globotriaosylceramide (R05963, EC 3.2.1.52). Catalysed by hexosaminidase: HEXO1 (110756663), 110756681, HEXO2 (110760734).
  Globoside => IV4-alpha-Gal-Gb4Cer. UDP-D-galactose + Globoside <=> UDP + IV4-alpha-Gal-Gb4Cer (R11376, EC 2.4.1.228). Catalysed by lactosylceramide 4-alpha-galactosyltransferase: 110765067, 110765068, 110765069, 110766754, 110766813.
  NORint => NOR2 antigen. UDP-D-galactose + NORint <=> UDP + NOR2 antigen (R11377, EC 2.4.1.228). Catalysed by lactosylceramide 4-alpha-galactosyltransferase: 110765067, 110765068, 110765069, 110766754, 110766813.
